Carbohydrate-active enzymes of one genome, by CAZy family (locus or protein name [GenBank protein]).
Glycoside Hydrolases (GH) in 27 proteins; GlycosylTransferases (GT) in 16 proteins; Carbohydrate Esterases (CE) in 1 proteins; Carbohydrate-Binding Modules (CBM) in 5 proteins

GH1 (2): Apre_0153 [ACV28205.1]; Apre_1584 [ACV29605.1]
GH2 (1): Apre_1608 [ACV29629.1]
GH3 (1): Apre_1591 [ACV29612.1]
GH4 (1): Apre_0454 [ACV28501.1]
GH13 (5): Apre_0241 [ACV28293.1]; Apre_0243 [ACV28295.1]; Apre_0474 [ACV28521.1]; Apre_1537 [ACV29558.1]; Apre_1603 [ACV29624.1]
GH23 (1): Apre_1328 [ACV29351.1]
GH25 (1): Apre_0563 [ACV28608.1]
GH32 (1): Apre_0794 [ACV28822.1]
GH36 (2): Apre_0072 [ACV28126.1]; Apre_0237 [ACV28289.1]
GH38 (1): Apre_0149 [ACV28201.1]
GH73 (1): Apre_0787 [ACV28815.1]
GH77 (1): Apre_0413 [ACV28462.1]
GH84 (1): Apre_0148 [ACV28200.1]
GH92 (1): Apre_1609 [ACV29630.1]
GH101+CBM32 (1): Apre_1674 [ACV29694.1]
GH112 (1): β-1,3-galactosyl-N-acetylhexosamine phosphorylase / galacto-N-biose/lacto-N-biose I phosphorylase (GLNBP; Apre_1669) [ACV29689.1]
GH170 (1): Apre_1542 [ACV29563.1]
GT2 (2): Apre_0245 [ACV28297.1]; Apre_1332 [ACV29355.1]
GT4 (5): Apre_0054 [ACV28109.1]; Apre_0160 [ACV28212.1]; Apre_1267 [ACV29290.1]; Apre_1694 [ACV29714.1]; Apre_0159 [ACV28211.1]
GT5 (1): Apre_0870 [ACV28898.1]
GT8 (1): Apre_0416 [ACV28465.1]
GT28 (1): Apre_1203 [ACV29227.1]
GT35 (2): Apre_0414 [ACV28463.1]; Apre_0871 [ACV28899.1]
GT51 (1): Apre_1213 [ACV29237.1]
GT119 (2): Apre_0760 [ACV28788.1]; Apre_0875 [ACV28903.1]
GT122 (1): Apre_0164 [ACV28216.1]
CE9 (1): Apre_0077 [ACV28130.1]
CBM48+GH13 (4): Apre_0872 [ACV28900.1]; Apre_0205 [ACV28257.1]; Apre_0788 [ACV28816.1]; Apre_1280 [ACV29303.1]

Name of this entry: Anaerococcus prevotii DSM 20548.